C4 photosynthetic carbon assimilation cycle, PEPCK type in Corynebacterium pseudopelargi
Subsystem of Corynebacterium-Pseudopelargi (paromita98/RECONSTRUCTION-OF-GENOME-SCALE-METABOLIC-MODEL), a genome-scale metabolic model of Corynebacterium pseudopelargi. It holds 9 reactions and 4 genes.

- 2-Oxoglutarate + L-Alanine <=> Pyruvate + L-Glutamate in the cytosol. L-Alanine:2-oxoglutarate aminotransferase (EC 2.6.1.2), encoded by NZ_CP033898_1_229933_228731.
- 2-Oxoglutarate + L-Aspartate <=> L-Glutamate + Oxaloacetate in the cytosol. L-Aspartate:2-oxoglutarate aminotransferase (EC 2.6.1.1), no gene assigned.
- 2-Oxoglutarate + L-Phenylalanine <=> L-Glutamate + Phenylpyruvate in the cytosol. L-Phenylalanine:2-oxoglutarate aminotransferase (EC 2.6.1.1, 2.6.1.57, 2.6.1.27), no gene assigned.
- 2-Oxoglutarate + L-Tyrosine <=> L-Glutamate + p-hydroxyphenylpyruvate in the cytosol. L-Tyrosine:2-oxoglutarate aminotransferase (EC 2.6.1.1), no gene assigned.
- 2-Oxoglutarate + L-Cysteine <=> L-Glutamate + Mercaptopyruvate in the cytosol. L-Cysteine:2-oxoglutarate aminotransferase (EC 2.6.1.1), no gene assigned.
- 2-Oxoglutarate + L-Cysteate <=> L-Glutamate + 3-Sulfopyruvate in the cytosol. L-Cysteate:2-oxoglutarate aminotransferase (EC 2.6.1.1), no gene assigned.
- 2-Oxoglutarate + 3-Sulfinoalanine <=> L-Glutamate + 3-Sulfinopyruvate in the cytosol. 3-Sulfino-L-alanine:2-oxoglutarate aminotransferase (EC 2.6.1.1), no gene assigned.
- 2-Oxoglutarate + (2S,4R)-2-amino-4-hydroxypentanedioate <=> L-Glutamate + (2R)-2-hydroxy-4-oxopentanedioate in the cytosol. L-erythro-4-Hydroxyglutamate:2-oxoglutarate aminotransferase (EC 2.6.1.23), encoded by NZ_CP033898_1_1744136_1744903.
- H+ + Oxaloacetate => CO2 + Pyruvate in the cytosol. oxaloacetate carboxy-lyase (pyruvate-forming) (EC 4.1.1.112, 4.1.1.3, 7.2.4.2), encoded by NZ_CP033898_1_1766425_1764956 or NZ_CP033898_1_1857706_1854335.